Gene set: STEROID_BIOSYNTHESIS
Species: Gossypium arboreum
Database: PlantGSEA
Description: ko00100 Steroid biosynthesis

Genes (37):
Cotton_A_00232, Cotton_A_00518, Cotton_A_00557, Cotton_A_00700, Cotton_A_00880, Cotton_A_04417, Cotton_A_04487, Cotton_A_07090, Cotton_A_07733, Cotton_A_09793, Cotton_A_09928, Cotton_A_10259, Cotton_A_12178, Cotton_A_12268, Cotton_A_12350, Cotton_A_12351, Cotton_A_15094, Cotton_A_16346, Cotton_A_16618, Cotton_A_17332, Cotton_A_19923, Cotton_A_20029, Cotton_A_20532, Cotton_A_20567, Cotton_A_25261,
Cotton_A_26635, Cotton_A_27374, Cotton_A_27472, Cotton_A_27760, Cotton_A_27809, Cotton_A_27941, Cotton_A_29068, Cotton_A_31242, Cotton_A_31392, Cotton_A_37706, Cotton_A_37997, Cotton_A_41279
